One subsystem of Corynebacterium-Pseudopelargi (paromita98/RECONSTRUCTION-OF-GENOME-SCALE-METABOLIC-MODEL), a genome-scale metabolic model of Corynebacterium pseudopelargi: 3 reactions and 1 gene.

1. UDPglucose 4-epimerase, EC 5.1.3.2
   UDP-glucose <-> UDP-galactose  (cytosol)
   Genes: NZ_CP033898_1_1038029_1037088
   MetaNetX MNXR105057

2. UDP-N-acetyl-D-glucosamine 4-epimerase, EC 5.1.3.2
   UDP-N-acetylglucosamine <-> UDP-N-acetyl-D-galactosamine  (cytosol)
   Genes: NZ_CP033898_1_1038029_1037088
   KEGG R00418; MetaNetX MNXR105027

3. dTDPglucose 4-epimerase, EC 5.1.3.2
   dTDPglucose <-> dTDP-galactose  (cytosol)
   Genes: NZ_CP033898_1_1038029_1037088
   KEGG R02984; MetaNetX MNXR107867

Subsystem: UDP-alpha-D-galactose biosynthesis